# Rnf167
Organism: Mus musculus (translated from human by orthology)
Evidence: text mining, prediction, high-throughput screens or automatic expansion of pathway diagrams; not curated as such by hand
Identifier: Q91XF4
Protein name: E3 ubiquitin-protein ligase RNF167

Text-mined or predicted regulation:
Transcription factors without a cited paper, each regulates transcription of Rnf167: Bcl3, Brca1 [ENCODE-proximal]; Ets1 [ENCODE-proximal, PAZAR, DoRothEA confidence D]; Fos, Tfap2c [PAZAR, DoRothEA confidence D]; Klf13, Six5, Smad5 [ReMap, DoRothEA confidence D]; Zbtb33 [ENCODE-proximal, HOCOMOCO, JASPAR, ReMap, DoRothEA confidence C]